# Pak1ip1
Organism: Mus musculus (translated from human by orthology)
Identifier: Q9DCE5
Protein name: p21-activated protein kinase-interacting protein 1

Regulation collected from pathway and interaction resources:
Cdc42 (Cell division control protein 42 homolog) activates Pak1ip1 [SignaLink3; PMID 11371639, 23331499]
Pak1 acts on Pak1ip1 [HPRD, Lit-BM-17, PhosphoPoint; PMID 11371639]
Binding partners, no direction known: Meox2 [HINT, HuRI; PMID 26871637]